Flavone and flavonol biosynthesis - Andrographis paniculata
KEGG pathway apan00944
Organism: Andrographis paniculata (Eukaryotes > Plants > Eudicots > Acanthus family)
Projected from a reference pathway through KEGG orthologs, so not all of it need apply to this organism.
Class: Metabolism > Biosynthesis of other secondary metabolites

[Reactions]
  Apigenin => Luteolin. Apigenin + [Reduced NADPH---hemoprotein reductase] + Oxygen <=> Luteolin + [Oxidized NADPH---hemoprotein reductase] + H2O (R06537, EC 1.14.14.81, 1.14.14.82). Catalysed by flavonoid 3'-monooxygenase: 127240258, 127240266, 127255223, 127255224, 127255225; flavonoid 3',5'-hydroxylase: 127253534.
  Kaempferol => Quercetin. Kaempferol + [Reduced NADPH---hemoprotein reductase] + Oxygen <=> Quercetin + [Oxidized NADPH---hemoprotein reductase] + H2O (R06538, EC 1.14.14.81, 1.14.14.82). Catalysed by flavonoid 3'-monooxygenase: 127240258, 127240266, 127255223, 127255224, 127255225; flavonoid 3',5'-hydroxylase: 127253534.
  Isoquercitrin => Rutin. Isoquercitrin + UDP-L-rhamnose <=> Rutin + UDP (R04900, EC 2.4.1.159). Catalysed by flavonol-3-O-glucoside L-rhamnosyltransferase: 127252016.
  Isoquercitrin => Quercetin 3-O-beta-D-glucosyl-(1->2)-beta-D-glucoside. Isoquercitrin + UDP-glucose <=> Quercetin 3-O-beta-D-glucosyl-(1->2)-beta-D-glucoside + UDP (R06812, EC 2.4.1.239). Catalysed by flavonol-3-O-glucoside/galactoside glucosyltransferase: 127254092.
  Quercetin => Myricetin. Quercetin + [Reduced NADPH---hemoprotein reductase] + Oxygen <=> Myricetin + [Oxidized NADPH---hemoprotein reductase] + H2O (R10258, EC 1.14.14.81). Catalysed by flavonoid 3',5'-hydroxylase: 127253534.
  Myricetin => Laricitrin. Myricetin + S-Adenosyl-L-methionine <=> Laricitrin + S-Adenosyl-L-homocysteine (R06815, EC 2.1.1.267). Catalysed by flavonoid O-methyltransferase: 127241181, 127241183, 127244939.
  Laricitrin => Syringetin. Laricitrin + S-Adenosyl-L-methionine <=> Syringetin + S-Adenosyl-L-homocysteine (R06816, EC 2.1.1.267). Catalysed by flavonoid O-methyltransferase: 127241181, 127241183, 127244939.
  Kaempferol 3-O-glucoside => Kaempferol 3-O-beta-D-glucosyl-(1->2)-beta-D-glucoside. Kaempferol 3-O-glucoside + UDP-glucose <=> Kaempferol 3-O-beta-D-glucosyl-(1->2)-beta-D-glucoside + UDP (R06804, EC 2.4.1.239). Catalysed by flavonol-3-O-glucoside/galactoside glucosyltransferase: 127254092.
  Kaempferol 3-O-glucoside => Kaempferol-3-O-rutinoside. Kaempferol 3-O-glucoside + UDP-L-rhamnose <=> Kaempferol-3-O-rutinoside + UDP (R12046, EC 2.4.1.159). Catalysed by flavonol-3-O-glucoside L-rhamnosyltransferase: 127252016.
  Kaempferol-3-O-galactoside => Kaempferol 3-O-beta-D-glucosylgalactoside. Kaempferol-3-O-galactoside + UDP-glucose <=> Kaempferol 3-O-beta-D-glucosylgalactoside + UDP (R08128, EC 2.4.1.-). Catalysed by flavonol-3-O-glucoside/galactoside glucosyltransferase: 127254092.
